AGORA2 Muribaculum intestinale YL27: Tyrosine metabolism
Organism: Muribaculum intestinale YL27
3 reactions and 7 genes.
Reactions are grouped by the subsystem they have in other AGORA2 strains.

1. prephenate dehydrogenase (PPND), EC 1.3.1.12
   Nicotinamide adenine dinucleotide + Prephenate → 3-(4-hydroxyphenyl)pyruvate + Carbon dioxide + Nicotinamide adenine dinucleotide - reduced  (cytoplasm)
   Genes: ADH68_RS02195
   MetaNetX MNXR4402

2. Tyrosine Transaminase (TYRTA), EC 2.6.1.1, 2.6.1.5, 2.6.1.57, 2.6.1.9
   2-Oxoglutarate + L-tyrosine ⇌ 3-(4-hydroxyphenyl)pyruvate + L-glutamate  (cytoplasm)
   Genes: ADH68_RS12900 or ADH68_RS04795 or ADH68_RS02205 or ADH68_RS11165 or ADH68_RS12545 or ADH68_RS02205 or (ADH68_RS00670 and unknown gene)
   KEGG R00734; MetaNetX MNXR105000

3. PrephenateNADP+ oxidoreductase(decarboxylating) (PPND2), EC 1.3.1.13
   Nicotinamide adenine dinucleotide phosphate + Prephenate → 3-(4-hydroxyphenyl)pyruvate + Carbon dioxide + Nicotinamide adenine dinucleotide phosphate - reduced  (cytoplasm)
   Genes: ADH68_RS02195
   MetaNetX MNXR4403